CDP-diacylglycerol biosynthesis in Pedobacter polaris

Class: Phospholipid metabolism. Proteins placed by automatic annotation (unreviewed entries).

Sub-pathway: CDP-diacylglycerol from sn-glycerol 3-phosphate
Step 3 of 3: phosphatidate cytidylyltransferase (EC 2.7.7.41). Genes: FA048_03315 (A0A4U1CTW8)
  a 1,2-diacyl-sn-glycero-3-phosphate + CTP + H(+) = a CDP-1,2-diacyl-sn-glycerol + diphosphate [RHEA:16229]
